# Ubiquinone and other terpenoid-quinone biosynthesis - Sulfurimonas aquatica
KEGG pathway saqt00130
Organism: Sulfurimonas aquatica (Prokaryotes > Bacteria > Campylobacterota > Sulfurimonas)
The steps and any description are KEGG's general ones. This genome's genes are matched to them by orthology.
Class: Metabolism > Metabolism of cofactors and vitamins

Ubiquinone (UQ), also called coenzyme Q, and plastoquinone (PQ) are electron carriers in oxidative phosphorylation and photosynthesis, respectively. The quinoid nucleus of ubiquinone is derived from the shikimate pathway; 4-hydroxybenzoate is directly formed from chorismate in bacteria, while it can be formed from either chorismate or tyrosine in yeast. The following biosynthesis of terpenoid moiety involves reactions of prenylation, decarboxylation, and three hydroxylations alternating with three methylations. The order of these reactions are somewhat different between bacteria and yeast. Phylloquinone (vitamin K1), menaquinone (vitamin K2), and tocopherol (vitamin E) are fat-soluble vitamins. Phylloquinone is a compound present in all photosynthetic plants serving as a cofactor for photosystem I-mediated electron transport. Menaquinone is an obligatory component of the electron-transfer pathway in bacteria.

Menaquinone biosynthesis, modified futalosine pathway (module M00931, complete in this genome)
1. Chorismate => 3-[(1-Carboxyvinyl)oxy]benzoate. Chorismate <=> 3-[(1-Carboxyvinyl)oxy]benzoate + H2O (R10666, EC 4.2.1.151). Catalysed by chorismate dehydratase: GJV85_01225.
2. 3-[(1-Carboxyvinyl)oxy]benzoate => 6-Amino-6-deoxyfutalosine. S-Adenosyl-L-methionine + 3-[(1-Carboxyvinyl)oxy]benzoate + H2O <=> 6-Amino-6-deoxyfutalosine + L-Methionine + HCO3- (R10667, EC 2.5.1.120). Catalysed by aminodeoxyfutalosine synthase: mqnE (GJV85_04685).
3. 6-Amino-6-deoxyfutalosine => Dehypoxanthine futalosine. 6-Amino-6-deoxyfutalosine + H2O <=> Dehypoxanthine futalosine + Adenine (R10668, EC 3.2.2.30). Catalysed by adenosylhomocysteine/aminodeoxyfutalosine nucleosidase: GJV85_09050.
4. Dehypoxanthine futalosine => Cyclic dehypoxanthine futalosine. Dehypoxanthine futalosine + S-Adenosyl-L-methionine <=> Cyclic dehypoxanthine futalosine + 5'-Deoxyadenosine + L-Methionine (R08588, EC 1.21.98.1). Catalysed by cyclic dehypoxanthinyl futalosine synthase: GJV85_11380.
5. Cyclic dehypoxanthine futalosine => 1,4-Dihydroxy-6-naphthoate. Cyclic dehypoxanthine futalosine <=> 1,4-Dihydroxy-6-naphthoate + Glycerone (R08589, EC 4.1.99.29). Catalysed by 5,8-dihydroxy-2-naphthoate synthase: GJV85_12485.

Further reactions
  4-Hydroxybenzoate + all-trans-Polyprenyl diphosphate => 4-Hydroxy-3-polyprenylbenzoate. all-trans-Polyprenyl diphosphate + 4-Hydroxybenzoate <=> 4-Hydroxy-3-polyprenylbenzoate + Diphosphate (R05000, EC 2.5.1.39). Catalysed by 4-hydroxybenzoate polyprenyltransferase: GJV85_02360.
  2-Methoxy-6-all-trans-polyprenyl-1,4-benzoquinol => 5-Methoxy-2-methyl-3-(all-trans-polyprenyl)benzene-1,4-diol. S-Adenosyl-L-methionine + 2-Methoxy-6-all-trans-polyprenyl-1,4-benzoquinol <=> S-Adenosyl-L-homocysteine + 5-Methoxy-2-methyl-3-(all-trans-polyprenyl)benzene-1,4-diol (R09737, EC 2.1.1.201). Catalysed by demethylmenaquinone methyltransferase / 2-methoxy-6-polyprenyl-1,4-benzoquinol methylase: ubiE (GJV85_03960).
  Demethylmenaquinol => Menaquinol. Demethylmenaquinol + S-Adenosyl-L-methionine <=> Menaquinol + S-Adenosyl-L-homocysteine (R09736, EC 2.1.1.163). Catalysed by demethylmenaquinone methyltransferase / 2-methoxy-6-polyprenyl-1,4-benzoquinol methylase: ubiE.
  4-Hydroxy-3-polyprenylbenzoate => 2-Polyprenylphenol. 2-Polyprenylphenol + CO2 <=> 4-Hydroxy-3-polyprenylbenzoate (R04985, EC 4.1.1.98). Catalysed by 4-hydroxy-3-polyprenylbenzoate decarboxylase: GJV85_08090; flavin prenyltransferase: GJV85_06765.
  6-Amino-6-deoxyfutalosine => Futalosine. 6-Amino-6-deoxyfutalosine + H2O <=> Futalosine + Ammonia (R10695, EC 3.5.4.40). Catalysed by aminodeoxyfutalosine deaminase: GJV85_03980.
  2-Polyprenyl-6-methoxy-1,4-benzoquinone + S-Adenosyl-L-methionine <=> 2-Polyprenyl-3-methyl-6-methoxy-1,4-benzoquinone + S-Adenosyl-L-homocysteine (R08774). Catalysed by demethylmenaquinone methyltransferase / 2-methoxy-6-polyprenyl-1,4-benzoquinol methylase: ubiE.

Compounds on the reference map, across all species
L-Tyrosine; 4-Hydroxybenzoate; p-Coumaroyl-CoA; Chorismate; Geranyl diphosphate; Geranylgeranyl diphosphate; Ubiquinol; trans-Cinnamate; Homogentisate; 4-Coumarate; Menaquinone; Isochorismate; 3-(4-Hydroxyphenyl)pyruvate; Phylloquinone; alpha-Tocopherol; gamma-Tocopherol; 2-Succinylbenzoate; 4-Hydroxybenzoyl-CoA; 2-Succinylbenzoyl-CoA; Phylloquinol; 1,4-Dihydroxy-2-naphthoate; (R)-3-(4-Hydroxyphenyl)lactate; 4-(beta-D-Glucosyloxy)benzoate; all-trans-Nonaprenyl diphosphate; Phytyl diphosphate; 2-Polyprenylphenol; (1R,6R)-6-Hydroxy-2-succinylcyclohexa-2,4-diene-1-carboxylate; Menaquinol; all-trans-Polyprenyl diphosphate; 4-Hydroxy-3-polyprenylbenzoate; Vitamin K1 epoxide; Spirodilactone; Geranylhydroquinone; 2-Phytyl-1,4-naphthoquinone; delta-Tocopherol; beta-Tocopherol; alpha-Tocotrienol; beta-Tocotrienol; gamma-Tocotrienol; delta-Tocotrienol; 1,4-Dihydroxy-2-naphthoyl-CoA; 2-Methyl-6-phytylquinol; 2,3-Dimethyl-5-phytylquinol; 2-Succinyl-5-enolpyruvyl-6-hydroxy-3-cyclohexene-1-carboxylate; Plastoquinol-9; Futalosine; Dehypoxanthine futalosine; Cyclic dehypoxanthine futalosine; 1,4-Dihydroxy-6-naphthoate; Shikonin; 2-Polyprenyl-6-hydroxyphenol; 2-Polyprenyl-6-methoxyphenol; 3,4-Dihydroxy-5-polyprenylbenzoate; 3-Methoxy-4-hydroxy-5-polyprenylbenzoate; 2-Methyl-6-solanyl-1,4-benzoquinol; Geranyl-hydroxybenzoate; 3''-Hydroxy-geranylhydroquinone; Deoxyshikonin; Dihydroechinofuran; Dihydroshikonofuran; Demethylmenaquinol; 2-Methoxy-6-all-trans-polyprenyl-1,4-benzoquinol; 5-Methoxy-2-methyl-3-(all-trans-polyprenyl)benzene-1,4-diol; 2,3-Epoxymenaquinone; 6-Geranylgeranyl-2-methylbenzene-1,4-diol; 6-Geranylgeranyl-2,3-dimethylbenzene-1,4-diol; 3-[(1-Carboxyvinyl)oxy]benzoate; 6-Amino-6-deoxyfutalosine; Demethylphylloquinol; 3-Demethylubiquinol; 2-Carboxy-1,4-naphthoquinone

Modules complete in this genome
  Menaquinone biosynthesis, modified futalosine pathway (M00931)

Related pathways
  Oxidative phosphorylation; Phenylalanine, tyrosine and tryptophan biosynthesis; Terpenoid backbone biosynthesis
